Thiamine diphosphate biosynthesis in Nicotiana tabacum

Class: Cofactor biosynthesis. Proteins placed by automatic annotation (unreviewed entries).

Sub-pathway: 4-methyl-5-(2-phosphoethyl)-thiazole from 5-(2-hydroxyethyl)-4-methylthiazole
Step 1 of 1: hydroxyethylthiazole kinase (EC 2.7.1.50). Genes: LOC107782774 (A0A1S3Z4Q5), LOC107794730 (A0A1S4A829)
  5-(2-hydroxyethyl)-4-methylthiazole + ATP = 4-methyl-5-(2-phosphooxyethyl)-thiazole + ADP + H(+) [RHEA:24212]

Sub-pathway: thiamine diphosphate from thiamine
Step 1 of 1: thiamine diphosphokinase (EC 2.7.6.2). Genes: LOC107787643 (A0A1S3ZK40), LOC107803471 (A0A1S4B188)
  thiamine + ATP = thiamine diphosphate + AMP + H(+) [RHEA:11576]

Sub-pathway: thiamine phosphate from 4-amino-2-methyl-5-diphosphomethylpyrimidine and 4-methyl-5-(2-phosphoethyl)-thiazole
Step 1 of 1: thiamine phosphate synthase (EC 2.5.1.3); hydroxymethylpyrimidine kinase (EC 2.7.1.49). Genes: LOC107817826 (A0A1S4CDG9)
  4-methyl-5-(2-phosphooxyethyl)-thiazole + 4-amino-2-methyl-5-(diphosphooxymethyl)pyrimidine + H(+) = thiamine phosphate + diphosphate [RHEA:22328]
  2-[(2R,5Z)-2-carboxy-4-methylthiazol-5(2H)-ylidene]ethyl phosphate + 4-amino-2-methyl-5-(diphosphooxymethyl)pyrimidine + 2 H(+) = thiamine phosphate + CO2 + diphosphate [RHEA:47844]
  2-(2-carboxy-4-methylthiazol-5-yl)ethyl phosphate + 4-amino-2-methyl-5-(diphosphooxymethyl)pyrimidine + 2 H(+) = thiamine phosphate + CO2 + diphosphate [RHEA:47848]
  4-amino-5-hydroxymethyl-2-methylpyrimidine + ATP = 4-amino-2-methyl-5-(phosphooxymethyl)pyrimidine + ADP + H(+) [RHEA:23096]
Step 1 of 1: thiamine phosphate synthase (EC 2.5.1.3); hydroxymethylpyrimidine kinase (EC 2.7.1.49). Genes: LOC107767671 (A0A1S3XQV7)
  4-methyl-5-(2-phosphooxyethyl)-thiazole + 4-amino-2-methyl-5-(diphosphooxymethyl)pyrimidine + H(+) = thiamine phosphate + diphosphate [RHEA:22328]
  2-(2-carboxy-4-methylthiazol-5-yl)ethyl phosphate + 4-amino-2-methyl-5-(diphosphooxymethyl)pyrimidine + 2 H(+) = thiamine phosphate + CO2 + diphosphate [RHEA:47848]
  2-[(2R,5Z)-2-carboxy-4-methylthiazol-5(2H)-ylidene]ethyl phosphate + 4-amino-2-methyl-5-(diphosphooxymethyl)pyrimidine + 2 H(+) = thiamine phosphate + CO2 + diphosphate [RHEA:47844]
  4-amino-5-hydroxymethyl-2-methylpyrimidine + ATP = 4-amino-2-methyl-5-(phosphooxymethyl)pyrimidine + ADP + H(+) [RHEA:23096]
Step 1 of 1: thiamine phosphate synthase (EC 2.5.1.3); hydroxymethylpyrimidine kinase (EC 2.7.1.49). Genes: LOC107767671 (A0A1S3XQT1)
  2-(2-carboxy-4-methylthiazol-5-yl)ethyl phosphate + 4-amino-2-methyl-5-(diphosphooxymethyl)pyrimidine + 2 H(+) = thiamine phosphate + CO2 + diphosphate [RHEA:47848]
  2-[(2R,5Z)-2-carboxy-4-methylthiazol-5(2H)-ylidene]ethyl phosphate + 4-amino-2-methyl-5-(diphosphooxymethyl)pyrimidine + 2 H(+) = thiamine phosphate + CO2 + diphosphate [RHEA:47844]
  4-methyl-5-(2-phosphooxyethyl)-thiazole + 4-amino-2-methyl-5-(diphosphooxymethyl)pyrimidine + H(+) = thiamine phosphate + diphosphate [RHEA:22328]
  4-amino-5-hydroxymethyl-2-methylpyrimidine + ATP = 4-amino-2-methyl-5-(phosphooxymethyl)pyrimidine + ADP + H(+) [RHEA:23096]
